MapMan bin: Multi-process regulation > G-protein-dependent signalling > G-protein coupled receptor (GPCR)
Species: Aquilegia oxysepala
Database: MapMan bin assignment (PLAZA 5.0)
Identifier: 27.9.1
Parent bin: Multi-process regulation > G-protein-dependent signalling

Genes assigned to this bin (1):
- Aqoxy7G01030
